A KEGG organism pathway
Organism: Sphingosinicella sp. BN140058 (Prokaryotes > Bacteria > Alphaproteobacteria > Sphingosinicella)
The steps and any description are KEGG's general ones. This genome's genes are matched to them by orthology.
Only part of this genome's gene assignments is listed here.

[Reactions]
  L-Tyrosine => L-Tyrosyl-tRNA(Tyr). ATP + L-Tyrosine + tRNA(Tyr) <=> AMP + Diphosphate + L-Tyrosyl-tRNA(Tyr) (R02918, EC 6.1.1.1). Catalysed by tyrosyl-tRNA synthetase: ETR14_24535.
  L-Alanine => L-Alanyl-tRNA. ATP + L-Alanine + tRNA(Ala) <=> AMP + Diphosphate + L-Alanyl-tRNA (R03038, EC 6.1.1.7). Catalysed by alanyl-tRNA synthetase: alaS (ETR14_24835).
  L-Arginine => L-Arginyl-tRNA(Arg). ATP + L-Arginine + tRNA(Arg) <=> AMP + Diphosphate + L-Arginyl-tRNA(Arg) (R03646, EC 6.1.1.19). Catalysed by arginyl-tRNA synthetase: ETR14_15560.
  L-Asparaginyl-tRNA(Asn) => L-Aspartyl-tRNA(Asn). L-Asparaginyl-tRNA(Asn) + L-Glutamate + Orthophosphate + ADP <=> L-Aspartyl-tRNA(Asn) + L-Glutamine + ATP + H2O (R04212, EC 6.3.5.6). Catalysed by aspartyl-tRNA(Asn)/glutamyl-tRNA(Gln) amidotransferase subunit A: gatA (ETR14_23950); aspartyl-tRNA(Asn)/glutamyl-tRNA(Gln) amidotransferase subunit B: gatB (ETR14_23955); aspartyl-tRNA(Asn)/glutamyl-tRNA(Gln) amidotransferase subunit C: gatC (ETR14_23945).
  L-Cysteine => L-Cysteinyl-tRNA(Cys). ATP + L-Cysteine + tRNA(Cys) <=> AMP + Diphosphate + L-Cysteinyl-tRNA(Cys) (R03650, EC 6.1.1.16). Catalysed by cysteinyl-tRNA synthetase: ETR14_21615.
  Glutaminyl-tRNA => L-Glutamyl-tRNA(Gln). Glutaminyl-tRNA + L-Glutamate + Orthophosphate + ADP <=> L-Glutamyl-tRNA(Gln) + L-Glutamine + ATP + H2O (R03905, EC 6.3.5.7). Catalysed by aspartyl-tRNA(Asn)/glutamyl-tRNA(Gln) amidotransferase subunit A: gatA; aspartyl-tRNA(Asn)/glutamyl-tRNA(Gln) amidotransferase subunit B: gatB; aspartyl-tRNA(Asn)/glutamyl-tRNA(Gln) amidotransferase subunit C: gatC.
  Glycine => Glycyl-tRNA(Gly). ATP + Glycine + tRNA(Gly) <=> AMP + Diphosphate + Glycyl-tRNA(Gly) (R03654, EC 6.1.1.14). Catalysed by glycyl-tRNA synthetase alpha chain: ETR14_25850; glycyl-tRNA synthetase beta chain: ETR14_25845.
  L-Histidine => L-Histidyl-tRNA(His). ATP + L-Histidine + tRNA(His) <=> AMP + Diphosphate + L-Histidyl-tRNA(His) (R03655, EC 6.1.1.21). Catalysed by histidyl-tRNA synthetase: ETR14_09620.
  L-Isoleucine => L-Isoleucyl-tRNA(Ile). ATP + L-Isoleucine + tRNA(Ile) <=> AMP + Diphosphate + L-Isoleucyl-tRNA(Ile) (R03656, EC 6.1.1.5). Catalysed by isoleucyl-tRNA synthetase: ETR14_04000.
  L-Leucine => L-Leucyl-tRNA. ATP + L-Leucine + tRNA(Leu) <=> AMP + Diphosphate + L-Leucyl-tRNA (R03657, EC 6.1.1.4). Catalysed by leucyl-tRNA synthetase: ETR14_10505.
  L-Lysine => L-Lysyl-tRNA. ATP + L-Lysine + tRNA(Lys) <=> AMP + Diphosphate + L-Lysyl-tRNA (R03658, EC 6.1.1.6). Catalysed by lysyl-tRNA synthetase, class I: ETR14_09835.
  L-Methionine => L-Methionyl-tRNA. ATP + L-Methionine + tRNA(Met) <=> AMP + Diphosphate + L-Methionyl-tRNA (R03659, EC 6.1.1.10). Catalysed by methionyl-tRNA synthetase: ETR14_24435.
  L-Methionyl-tRNA + 10-Formyltetrahydrofolate <=> Tetrahydrofolate + N-Formylmethionyl-tRNA (R03940, EC 2.1.2.9). Catalysed by methionyl-tRNA formyltransferase: ETR14_17060, ETR14_19430, ETR14_23490.
  L-Phenylalanine => L-Phenylalanyl-tRNA(Phe). ATP + L-Phenylalanine + tRNA(Phe) <=> AMP + Diphosphate + L-Phenylalanyl-tRNA(Phe) (R03660, EC 6.1.1.20). Catalysed by phenylalanyl-tRNA synthetase alpha chain: ETR14_10415; phenylalanyl-tRNA synthetase beta chain: ETR14_10420.
  L-Proline => L-Prolyl-tRNA(Pro). ATP + L-Proline + tRNA(Pro) <=> AMP + Diphosphate + L-Prolyl-tRNA(Pro) (R03661, EC 6.1.1.15). Catalysed by prolyl-tRNA synthetase: ETR14_20160.
  L-Serine => L-Seryl-tRNA(Ser). ATP + L-Serine + tRNA(Ser) <=> AMP + Diphosphate + L-Seryl-tRNA(Ser) (R03662, EC 6.1.1.11). Catalysed by seryl-tRNA synthetase: ETR14_12045.
  L-Threonine => L-Threonyl-tRNA(Thr). ATP + L-Threonine + tRNA(Thr) <=> AMP + Diphosphate + L-Threonyl-tRNA(Thr) (R03663, EC 6.1.1.3). Catalysed by threonyl-tRNA synthetase: thrS (ETR14_11200).
  L-Tryptophan => L-Tryptophanyl-tRNA(Trp). ATP + L-Tryptophan + tRNA(Trp) <=> AMP + Diphosphate + L-Tryptophanyl-tRNA(Trp) (R03664, EC 6.1.1.2). Catalysed by tryptophanyl-tRNA synthetase: trpS (ETR14_25440).
  L-Valine => L-Valyl-tRNA(Val). ATP + L-Valine + tRNA(Val) <=> AMP + Diphosphate + L-Valyl-tRNA(Val) (R03665, EC 6.1.1.9). Catalysed by valyl-tRNA synthetase: ETR14_02130.
  L-Aspartate => L-Aspartyl-tRNA(Asp). tRNA(Asp) + L-Aspartate + ATP <=> L-Aspartyl-tRNA(Asp) + Diphosphate + AMP (R05577, EC 6.1.1.12). Catalysed by aspartyl-tRNA synthetase: aspS (ETR14_23880).
  L-Glutamate => L-Glutamyl-tRNA(Glu). tRNA(Glu) + L-Glutamate + ATP <=> L-Glutamyl-tRNA(Glu) + Diphosphate + AMP (R05578, EC 6.1.1.17). Catalysed by glutamyl-tRNA synthetase: ETR14_10905, ETR14_22670.
  L-Serine => L-Seryl-tRNA(Sec). ATP + L-Serine + tRNA(Sec) <=> AMP + Diphosphate + L-Seryl-tRNA(Sec) (R08218, EC 6.1.1.11). Catalysed by seryl-tRNA synthetase: ETR14_12045.

This pathway is Aminoacyl-tRNA biosynthesis - Sphingosinicella sp. BN140058.
KEGG pathway sphs00970
Class: Genetic Information Processing > Translation
